# Streptomyces griseus subsp. griseus NBRC 13350

Carbohydrate-active enzymes of this genome, by CAZy family (locus or protein name [GenBank protein]).
Taxonomy ID: 455632
Lineage: cellular organisms; Bacteria; Bacillati; Actinomycetota; Actinomycetes; Kitasatosporales; Streptomycetaceae; Streptomyces; Streptomyces griseus group; Streptomyces griseus subgroup; Streptomyces griseus; Streptomyces griseus subsp. griseus
Glycoside Hydrolases (GH) in 94 proteins; GlycosylTransferases (GT) in 65 proteins; Polysaccharide Lyases (PL) in 5 proteins; Carbohydrate Esterases (CE) in 13 proteins; Auxiliary Activitys (AA) in 6 proteins; Carbohydrate-Binding Modules (CBM) in 57 proteins

GH1
  SGR_371 [BAG17200.1]
  SGR_752 [BAG17581.1]
  SGR_1431 [BAG18260.1]
  SGR_1972 [BAG18801.1]
  exo-β-1,2-glucosidase (SGR_2426) [BAG19255.1]
  SGR_3215 [BAG20044.1]
  SGR_4738 [BAG21567.1]
GH2
  SGR_6598 [BAG23427.1]
GH2+CBM42
  SGR_6600 [BAG23429.1]
GH3
  SGR_2278 [BAG19107.1]
  SGR_3126 [BAG19955.1]
  SGR_4795 [BAG21624.1]
GH4
  SGR_1058 [BAG17887.1]
  SGR_4870 [BAG21699.1]
GH5
  SGR_1341 (ChoII) [BAG18170.1]
  SGR_2234 [BAG19063.1]
GH6
  SGR_2125 [BAG18954.1]
  SGR_2445 [BAG19274.1]
  SGR_4702 [BAG21531.1]
GH6+CBM3
  SGR_6928 [BAG23757.1]
GH13
  SGR_1425 [BAG18254.1]
  SGR_2098 [BAG18927.1]
  SGR_2099 [BAG18928.1]
  SGR_5278 [BAG22107.1]
  SGR_6879 [BAG23708.1]
GH13+CBM20
  SGR_5280 [BAG22109.1]
GH13+CBM41+CBM41+CBM48+GH13
  SGR_5281 [BAG22110.1]
GH15
  SGR_5663 [BAG22492.1]
  SGR_5720 [BAG22549.1]
GH16
  SGR_4764 [BAG21593.1]
  SGR_6489 [BAG23318.1]
GH16+CBM13
  SGR_367 [BAG17196.1]
GH18
  SGR_2458 [BAG19287.1]
  SGR_6104 [BAG22933.1]
  SGR_6727 [BAG23556.1]
GH18+CBM5
  SGR_6088 [BAG22917.1]
GH20
  SGR_1319 [BAG18148.1]
  SGR_2685 [BAG19514.1]
  β-N-acetylhexosaminidase (SGR_4591) [BAG21420.1]
GH23
  SGR_3923 [BAG20752.1]
GH25
  SGR_2220 [BAG19049.1]
  SGR_4818 [BAG21647.1]
  SGR_6772 [BAG23601.1]
GH29
  SGR_1430 (fragment) [BAG18259.1]
GH30+CBM13
  SGR_6911 [BAG23740.1]
GH31
  SGR_6135 [BAG22964.1]
GH33
  SGR_6429 [BAG23258.1]
GH35
  SGR_5507 [BAG22336.1]
GH43+CBM91
  SGR_214 [BAG17043.1]
GH55
  laminarin-degrading enzyme (SGR_2402) [BAG19231.1]
GH64
  SGR_1946 [BAG18775.1]
GH65+CBM32
  SGR_2461 [BAG19290.1]
GH75
  SGR_1238 [BAG18067.1]
GH77
  SGR_4879 [BAG21708.1]
GH81
  SGR_3211 [BAG20040.1]
GH84+CBM32
  SGR_4877 [BAG21706.1]
GH101+CBM51
  SGR_1945 [BAG18774.1]
GH109
  SGR_6325 [BAG23154.1]
GH114
  SGR_6883 [BAG23712.1]
GH154
  SGR_882 [BAG17711.1]
GH158+CBM32
  SGR_757 [BAG17586.1]
GH171
  SGR_5805 [BAG22634.1]
GH178
  SGR_5189 [BAG22018.1]
GH184
  SGR_2387 [BAG19216.1]
  SGR_1947 [BAG18776.1]
GH193
  SGR_2427 [BAG19256.1]
GHnc
  SGR_1028 [BAG17857.1]
  SGR_5529 [BAG22358.1]
  SGR_2504 [BAG19333.1]
  SGR_5691 [BAG22520.1]
  SGR_530 [BAG17359.1]
  SGR_6840 [BAG23669.1]
GHnc+CBM50
  SGR_4437 [BAG21266.1]
  SGR_4438 [BAG21267.1]
  SGR_745 [BAG17574.1]
GT1
  SGR_617 [BAG17446.1]
  SGR_1072 [BAG17901.1]
  SGR_1412 [BAG18241.1]
  SGR_1488 [BAG18317.1]
GT2
  SGR_402 [BAG17231.1]
  SGR_1546 [BAG18375.1]
  SGR_2127 [BAG18956.1]
  SGR_2287 [BAG19116.1]
  SGR_2292 [BAG19121.1]
  SGR_2449 [BAG19278.1]
  SGR_2662 [BAG19491.1]
  SGR_2668 [BAG19497.1]
  SGR_3565 [BAG20394.1]
  SGR_4491 [BAG21320.1]
  SGR_4504 [BAG21333.1]
  SGR_4541 [BAG21370.1]
  SGR_4545 [BAG21374.1]
  SGR_4548 [BAG21377.1]
  SGR_4704 [BAG21533.1]
  SGR_4765 [BAG21594.1]
  SGR_4943 [BAG21772.1]
  SGR_4958 [BAG21787.1]
  SGR_6109 [BAG22938.1]
  SGR_6565 [BAG23394.1]
  SGR_6704 [BAG23533.1]
GT4
  SGR_518 [BAG17347.1]
  SGR_523 [BAG17352.1]
  SGR_1480 [BAG18309.1]
  SGR_1547 [BAG18376.1]
  SGR_1551 [BAG18380.1]
  SGR_1851 [BAG18680.1]
  SGR_2285 [BAG19114.1]
  SGR_2351 [BAG19180.1]
  SGR_3993 [BAG20822.1]
  SGR_4547 [BAG21376.1]
  SGR_4946 [BAG21775.1]
  SGR_5187 [BAG22016.1]
  SGR_5371 [BAG22200.1]
  SGR_5716 [BAG22545.1]
  SGR_5744 [BAG22573.1]
  SGR_6010 [BAG22839.1]
  SGR_6468 [BAG23297.1]
GT20
  SGR_3230 [BAG20059.1]
GT28
  SGR_2676 [BAG19505.1]
  SGR_5421 [BAG22250.1]
GT35
  SGR_2097 [BAG18926.1]
GT39
  SGR_4346 [BAG21175.1]
GT51
  SGR_2494 [BAG19323.1]
  SGR_3341 [BAG20170.1]
  SGR_3679 [BAG20508.1]
  SGR_4647 [BAG21476.1]
GT81
  SGR_3229 [BAG20058.1]
GT87
  SGR_5941 [BAG22770.1]
  SGR_5168 [BAG21997.1]
GT119
  SGR_5420 [BAG22249.1]
  SGR_4935 [BAG21764.1]
  SGR_3727 [BAG20556.1]
  SGR_2202 [BAG19031.1]
GT121
  SGR_520 [BAG17349.1]
GTnc
  SGR_668 [BAG17497.1]
  SGR_969 [BAG17798.1]
  SGR_5221 (possible fragment) [BAG22050.1]
  SGR_4947 [BAG21776.1]
  SGR_4546 [BAG21375.1]
PL1
  SGR_216 [BAG17045.1]
  SGR_217 [BAG17046.1]
PL8
  SGR_291 (fragment) [BAG17120.1]
PL31
  SGR_5535 [BAG22364.1]
PL42
  SGR_841 [BAG17670.1]
CE1
  SGR_1193 [BAG18022.1]
CE4
  SGR_715 [BAG17544.1]
  SGR_1450 [BAG18279.1]
  SGR_2221 [BAG19050.1]
  SGR_3463 [BAG20292.1]
CE4+GT2
  SGR_4573 [BAG21402.1]
CE7
  SGR_6428 [BAG23257.1]
CE9
  SGR_4055 [BAG20884.1]
CE12
  SGR_1479 [BAG18308.1]
CE14
  SGR_2405 [BAG19234.1]
  SGR_2562 [BAG19391.1]
  SGR_6396 [BAG23225.1]
CEnc
  SGR_385 [BAG17214.1]
AA10
  SGR_4740 (SgLPMO10D) [BAG21569.1]
  SGR_2956 (SgLPMO10B) [BAG19785.1]
  SGR_4707 (SgLPMO10C) [BAG21536.1]
  SGR_5773 (SgLPMO10E) [BAG22602.1]
  lytic chitin monooxygenase (SGR_6855;SgLPMO10F) [BAG23684.1]
AA10+CBM2
  lytic chitin/cellulose monooxygenase (SGR_199;SgLPMO10A) [BAG17028.1]
CBM2+GH18
  SGR_2160 [BAG18989.1]
CBM3+GHnc
  SGR_1320 [BAG18149.1]
CBM5+GH19
  SGR_3400 (ChiC) [BAG20229.1]
  SGR_3401 [BAG20230.1]
CBM6
  SGR_924 [BAG17753.1]
  SGR_1113 [BAG17942.1]
  SGR_5089 [BAG21918.1]
CBM6+CBM13
  SGR_368 [BAG17197.1]
CBM6+GH99
  SGR_5090 [BAG21919.1]
CBM12
  SGR_4060 (SprC) [BAG20889.1]
  SGR_4061 [BAG20890.1]
CBM13
  SGR_369 [BAG17198.1]
  SGR_1127 [BAG17956.1]
  SGR_2490 [BAG19319.1]
  SGR_6347 [BAG23176.1]
  SGR_14t (fragment) [BAG16843.1]
  SGR_7125t (fragment) [BAG23952.1]
CBM13+GH18
  SGR_6490 [BAG23319.1]
CBM16+GH18
  SGR_1831 [BAG18660.1]
  SGR_2533 [BAG19362.1]
CBM25+CBM25+GH13
  SGR_6609 [BAG23438.1]
CBM32
  SGR_375 [BAG17204.1]
CBM32+CBM32+CBM32+GH87
  SGR_6622 [BAG23451.1]
CBM32+CBM32+GH16
  SGR_6723 [BAG23552.1]
CBM32+GH55
  laminarin-degrading enzyme (SGR_6722) [BAG23551.1]
CBM32+GH87
  SGR_474 [BAG17303.1]
CBM35
  SGR_803 (partial) [BAG17632.1]
  SGR_6942 [BAG23771.1]
  SGR_4053 [BAG20882.1]
CBM48+GH13
  SGR_1424 [BAG18253.1]
  SGR_1432 [BAG18261.1]
  SGR_2090 [BAG18919.1]
  SGR_2101 [BAG18930.1]
CBM50
  SGR_2072 [BAG18901.1]
  SGR_955 [BAG17784.1]
CBM50+GHnc
  SGR_478 [BAG17307.1]
CBMnc
  SGR_6601 [BAG23430.1]
  SGR_6804 [BAG23633.1]
CBMnc+GH92
  SGR_1503 [BAG18332.1]